Organism: Manihot esculenta
Source: MapMan bin assignment (MapMan store resource 540)

Genes assigned to this bin (9):
LOC110613371 LOC110619987 LOC110624704 LOC110620056 LOC110610857 LOC110620220 LOC110622448 LOC110615443 LOC110601912

MapMan bin: Protein homeostasis > ubiquitin-proteasome system > ubiquitin-fold protein conjugation > ubiquitin conjugation (ubiquitylation) > ubiquitin-ligase E3 activities > HECT-type E3 ligase activities > monomeric E3 ubiquitin ligase (HECT)
Identifier: 19.2.2.1.4.1.1
Parent bin: Protein homeostasis > ubiquitin-proteasome system > ubiquitin-fold protein conjugation > ubiquitin conjugation (ubiquitylation) > ubiquitin-ligase E3 activities > HECT-type E3 ligase activities
